Organism: Phytophthora cactorum. Proteins placed by automatic annotation (unreviewed entries).

Sub-pathway: N-formimidoyl-L-glutamate from L-histidine
Step 2 of 3: urocanate hydratase (EC 4.2.1.49). Genes: PC110_g15314 (A0A329RVG6)
  4-imidazolone-5-propanoate = trans-urocanate + H2O [RHEA:13101]
Step 3 of 3: imidazolonepropionase (EC 3.5.2.7). Genes: PC110_g14264 (A0A329RXT5)
  4-imidazolone-5-propanoate + H2O = N-formimidoyl-L-glutamate [RHEA:23660]

Pathway: L-histidine degradation into L-glutamate (amino-acid degradation) in Phytophthora cactorum.
